A KEGG organism pathway
Organism: Cornus florida (flowering dogwood) (Eukaryotes > Plants > Eudicots > Dogwood family)
Genes are placed on KEGG's reference pathway by orthology. The organism may not use every step.
Only part of this genome's gene assignments is listed here.

Reaction sequence 1:
1) 3-Phospho-D-glycerate <=> 3-Phosphonooxypyruvate. 3-Phospho-D-glycerate + NAD+ <=> 3-Phosphonooxypyruvate + NADH + H+ (R01513, EC 1.1.1.95). Catalysed by D-3-phosphoglycerate dehydrogenase / 2-oxoglutarate reductase: 132300030.
2) 3-Phosphonooxypyruvate <=> O-Phospho-L-serine. O-Phospho-L-serine + 2-Oxoglutarate <=> 3-Phosphonooxypyruvate + L-Glutamate (R04173, EC 2.6.1.52). Catalysed by phosphoserine aminotransferase: 132281629.
3) O-Phospho-L-serine => L-Serine. O-Phospho-L-serine + H2O <=> L-Serine + Orthophosphate (R00582, EC 3.1.3.3). Catalysed by phosphoserine phosphatase: 132284143.

Reaction sequence 2 (genes listed for only part of it):
1) L-Aspartate => 4-Phospho-L-aspartate. ATP + L-Aspartate <=> ADP + 4-Phospho-L-aspartate (R00480, EC 2.7.2.4). Catalysed by aspartate kinase: 132283078; bifunctional aspartokinase / homoserine dehydrogenase 1: 132282356.
2) 4-Phospho-L-aspartate => L-Aspartate 4-semialdehyde. L-Aspartate 4-semialdehyde + Orthophosphate + NADP+ <=> 4-Phospho-L-aspartate + NADPH + H+ (R02291, EC 1.2.1.11). Catalysed by aspartate-semialdehyde dehydrogenase: 132302464.
3) L-Aspartate 4-semialdehyde <=> L-Homoserine. L-Homoserine + NAD+ <=> L-Aspartate 4-semialdehyde + NADH + H+ (R01773, EC 1.1.1.3). Catalysed by bifunctional aspartokinase / homoserine dehydrogenase 1: 132282356. Alternatively: L-Homoserine + NADP+ <=> L-Aspartate 4-semialdehyde + NADPH + H+ (R01775, EC 1.1.1.3). Catalysed by bifunctional aspartokinase / homoserine dehydrogenase 1: 132282356.
4) L-Homoserine => O-Phospho-L-homoserine. Reaction R01771.
5) O-Phospho-L-homoserine => L-Threonine. Reaction R01466.

Further reactions:
Sarcosine => Glycine. Sarcosine + H2O + Oxygen <=> Glycine + Formaldehyde + Hydrogen peroxide (R00610, EC 1.5.3.1). Catalysed by sarcosine oxidase / L-pipecolate oxidase: 132285335.
L-Serine => Pyruvate. L-Serine <=> Pyruvate + Ammonia (R00220, EC 4.3.1.19). Catalysed by threonine dehydratase: 132312965.
Choline => Betaine aldehyde. Choline + Oxygen + 2 Reduced ferredoxin + 2 H+ <=> Betaine aldehyde + 2 H2O + 2 Oxidized ferredoxin (R07409, EC 1.14.15.7). Catalysed by choline monooxygenase: 132276932.
[Protein]-S8-aminomethyldihydrolipoyllysine + Tetrahydrofolate <=> Dihydrolipoylprotein + 5,10-Methylenetetrahydrofolate + Ammonia (R04125, EC 2.1.2.10). Catalysed by glycine cleavage system T protein (aminomethyltransferase): 132308370.
L-Threonine <=> Glycine. L-Threonine <=> Glycine + Acetaldehyde (R00751, EC 4.1.2.48). Catalysed by threonine aldolase: 132311716.
Glycine <=> Glyoxylate. Glycine + 2-Oxoglutarate <=> Glyoxylate + L-Glutamate (R00372, EC 2.6.1.44). Catalysed by alanine-glyoxylate transaminase / (R)-3-amino-2-methylpropionate-pyruvate transaminase: 132283485; alanine-glyoxylate transaminase / serine-glyoxylate transaminase / serine-pyruvate transaminase: 132311477.
Glycine <=> L-Allothreonine. L-Allothreonine <=> Glycine + Acetaldehyde (R06171, EC 4.1.2.48). Catalysed by threonine aldolase: 132311716.
L-Threonine => 2-Oxobutanoate. L-Threonine <=> 2-Oxobutanoate + Ammonia (R00996, EC 4.3.1.19). Catalysed by threonine dehydratase: 132312965.
L-Serine <=> Hydroxypyruvate. L-Serine + Pyruvate <=> Hydroxypyruvate + L-Alanine (R00585, EC 2.6.1.51). Catalysed by alanine-glyoxylate transaminase / serine-glyoxylate transaminase / serine-pyruvate transaminase: 132311477.
L-Serine <=> Glycine. L-Serine + Glyoxylate <=> Hydroxypyruvate + Glycine (R00588, EC 2.6.1.45). Catalysed by alanine-glyoxylate transaminase / serine-glyoxylate transaminase / serine-pyruvate transaminase: 132311477.
L-Serine <=> D-Serine (R00589, EC 5.1.1.18). Catalysed by serine racemase: 132307906.
D-Glycerate <=> Hydroxypyruvate. D-Glycerate + NAD+ <=> Hydroxypyruvate + NADH + H+ (R01388, EC 1.1.1.29). Catalysed by glycerate dehydrogenase: 132293840.
D-Glycerate => 3-Phospho-D-glycerate. ATP + D-Glycerate <=> ADP + 3-Phospho-D-glycerate (R01514, EC 2.7.1.31). Catalysed by D-glycerate 3-kinase: 132283046.
2-Phospho-D-glycerate <=> 3-Phospho-D-glycerate (R01518, EC 5.4.2.11). Catalysed by 2,3-bisphosphoglycerate-dependent phosphoglycerate mutase: 132274202.

Name of this pathway: Glycine, serine and threonine metabolism - Cornus florida (flowering dogwood)
KEGG pathway cflo00260
Class: Metabolism > Amino acid metabolism

Serine is derived from 3-phospho-D-glycerate, an intermediate of glycolysis, and glycine is derived from serine. Threonine is an essential amino acid, which animals cannot synthesize. In bacteria and plants, threonine is derived from aspartate.

Modules complete in this genome:
Serine biosynthesis, glycerate-3P => serine (M00020)
